Organism: Brassica oleracea
Source: MapMan bin assignment (PLAZA 5.0)

Chalcone synthase activity (7):
BolC2t06596H, BolC2t11734H, BolC2t11740H, BolC3t13229H, BolC5t30967H, BolC9t53081H, BolC9t59153H

MapMan bin: Secondary metabolism > phenolics > flavonoid biosynthesis > chalcones
Identifier: 9.2.2.2
Parent bin: Secondary metabolism > phenolics > flavonoid biosynthesis
Child terms with annotated genes: Secondary metabolism > phenolics > flavonoid biosynthesis > chalcones > chalcone synthase activity (7)
